Glycolate biosynthesis in Quisquiliibacterium transsilvanicum

Class: Organic acid metabolism. Proteins placed by automatic annotation (unreviewed entries).

Sub-pathway: glycolate from 2-phosphoglycolate
Step 1 of 1: phosphoglycolate phosphatase (EC 3.1.3.18). Genes: HNQ70_003946 (A0A7W8MAF8)
  2-phosphoglycolate + H2O = glycolate + phosphate [RHEA:14369]
